Archaeal ribosomal proteins in Thermosediminibacter oceani DSM 16646

Genome GCF_000144645.1 (Clostridia); 2 of 33 orthologous groups present.

- Rpl7Ae, Ribosomal protein L7Ae (RNA K-turn-binding protein) (COG1358): TOCE_RS00585 (WP_013274956.1, 82 aa), TOCE_RS06180 (WP_013276033.1, 113 aa)
- RPL14A, Ribosomal protein L14E/L6E/L27E (COG2163): TOCE_RS00725 (WP_013274984.1, 95 aa)
Not found in this genome: RPP1A (COG2058), RPL13 (COG4352), RPL15A (COG1632), RPL18A (COG1727), RPL19A (COG2147), RPL20A (COG2157), RPL21A (COG2139), RPL24A (COG2075), RPL30E (COG1911), RPL31A (COG2097), Rpl32e (COG1717), RPL34A (COG2174), Rpl35A (COG2451), RPL43A (COG1997), RPL37A (COG2126), RPL39 (COG2167), RPL40A (COG1552), RPL42A (COG1631), RPS3A (COG1890), RPS4A (COG1471), RPS6A (COG2125), RPS8A (COG2007), RPS17A (COG1383), RPS19A (COG2238), RPS24A (COG2004), RPS25 (COG4901), RPS26B (COG4830), RPS27ae (COG1998), RPS27A (COG2051), RPS28A (COG2053), RPS30 (COG4919)
